One subsystem of EMBL GEMs Roseicitreum antarcticum CGMCC 1 8894, a genome-scale metabolic model of Roseicitreum antarcticum CGMCC 1 8894: 7 reactions and 7 genes.
The model file names no subsystems; reactions are grouped by the subsystem or pathway that their identifiers have in BiGG, VMH, KEGG or MetaCyc, so a group may be only a fragment of its pathway.

reaction | equation | compartment | EC | gene rule | PMID
4 hydroxybenzoate NADPHoxygen oxidoreductase  3 hydroxylating | 4-Hydroxybenzoate + H+ + NADPH + O2 => H2O + NADP+ + 3,4-Dihydroxybenzoate | cytosol | 1.14.13.33 | WP_092885707.1 | -
Protocatechuate 3 4 dioxygenase | O2 + 3,4-Dihydroxybenzoate => 2 H+ + Cis,cis-Butadiene-1,2,4-tricarboxylate | cytosol | 1.13.11.3 | WP_092884284.1 and WP_092884286.1 | -
MUCCY kt | H+ + Cis,cis-Butadiene-1,2,4-tricarboxylate => 4-Carboxymuconolactone | cytosol | 5.5.1.2 | WP_092884251.1 | -
4CMLCL kt | H+ + 4-Carboxymuconolactone => CO2 + 5-Oxo-4,5-dihydrofuran-2-acetate | cytosol | 4.1.1.44 | WP_092885281.1 | -
3-oxoadipate enol-lactone hydrolase | H2O + 5-Oxo-4,5-dihydrofuran-2-acetate => H+ + 3-Oxoadipate | cytosol | 3.1.1.24 | WP_092885506.1 | -
3-oxoadipate CoA-transferase | Succinyl-CoA + 3-Oxoadipate => 3-Oxoadipyl-CoA + Succinate | cytosol | 2.8.3.6 | - | -
VanillinNAD oxidoreductase | H2O + NAD+ + Vanillin => 2 H+ + NADH + Vanillate | cytosol | 1.2.1.67 | WP_092890514.1 | -

Subsystem: Aromatic Compounds Degradation, B Ketoadipate pathway